Organism: Saccharum spontaneum
Source: MapMan bin assignment (PLAZA 5.0)

Genes assigned to this bin (56):
Sspon.03G0025180-1A, Sspon.03G0037590-1B, Sspon.03G0037600-2C, Sspon.04G0007210-1A, Sspon.04G0021350-1A, Sspon.04G0021360-1A, Sspon.04G0021360-2B, Sspon.04G0021360-3D, Sspon.04G0024300-1B, Sspon.04G0024300-1P, Sspon.04G0024300-2C, Sspon.04G0024300-2P, Sspon.04G0024300-3D, Sspon.04G0024300-3P, Sspon.04G0024300-4P, Sspon.04G0036750-1D, Sspon.05G0001020-1A, Sspon.05G0001020-1P, Sspon.05G0001020-2D, Sspon.05G0001090-1A, Sspon.05G0001090-2C, Sspon.05G0001090-3D, Sspon.05G0006140-1A, Sspon.05G0006140-1P, Sspon.05G0006140-2B,
Sspon.05G0006140-2P, Sspon.05G0006140-3C, Sspon.05G0006140-4D, Sspon.05G0006150-1A, Sspon.05G0006150-1P, Sspon.05G0006150-2B, Sspon.05G0006150-2P, Sspon.05G0006150-3C, Sspon.05G0006150-4D, Sspon.05G0006750-1A, Sspon.05G0006750-1P, Sspon.05G0006750-2B, Sspon.05G0006750-2P, Sspon.05G0006750-3C, Sspon.05G0006750-4D, Sspon.05G0006780-1A, Sspon.05G0006780-2B, Sspon.05G0012730-1A, Sspon.05G0012730-2D, Sspon.05G0012740-1A, Sspon.05G0012740-2B, Sspon.05G0012740-4D, Sspon.05G0024430-1B, Sspon.05G0024430-1P, Sspon.05G0024430-2P,
Sspon.05G0024430-3D, Sspon.05G0032000-1C, Sspon.05G0037770-1D, Sspon.05G0037780-1D, Sspon.07G0025000-1B, Sspon.07G0025000-2C

MapMan bin: Nutrient uptake > metal homeostasis > iron > chelation-based strategy uptake > ferric cation-chelator transporter (YSL)
Identifier: 25.4.2.2.2
Parent bin: Nutrient uptake > metal homeostasis > iron > chelation-based strategy uptake
